D-alanine biosynthesis in Borreliella garinii PBr

Class: Amino-acid biosynthesis. Proteins placed by automatic annotation (unreviewed entries).

Sub-pathway: D-alanine from L-alanine
Step 1 of 1: alanine racemase (EC 5.1.1.1). Genes: alr (BGAPBR_0160, B7XSI1)
  L-alanine = D-alanine [RHEA:20249]
